pyrimidine ribonucleosides degradation

Organism: Shewanella oneidensis MR-1
Source: SONE211586Cyc 22.5 (computationally predicted pathway/genome database)

Identifier: PWY0-1295
Pathway class: Pyrimidine Ribonucleoside Degradation
Linked pathways: cytidine -> UTP and CTP dephosphorylation I; uracil -> Uracil Degradation
Evidence: computational

Reactions in order:
1. H+ + H2O + cytidine => uridine + ammonium (EC 3.5.4.5; CYTIDEAM2-RXN)
   enzyme: cytidine deaminase Cdd, encoded by cdd (SO_2791)
2. phosphate + uridine => α-D-ribose-1-phosphate + uracil (EC 2.4.2.2, 2.4.2.3; URPHOS-RXN)
   enzyme: uridine phosphorylase Udp, encoded by udp (SO_4133); located in cytosol

Genes (2): cdd, udp
